Coenzyme F0 biosynthesis in Halosimplex litoreum

Class: Cofactor biosynthesis. Proteins placed by automatic annotation (unreviewed entries).

Member: 7,8-didemethyl-8-hydroxy-5-deazariboflavin synthase (EC 4.3.1.32). Genes: cofG (I7X12_07100, A0A7T3G1T5)
  5-amino-5-(4-hydroxybenzyl)-6-(D-ribitylimino)-5,6-dihydrouracil + S-adenosyl-L-methionine = 7,8-didemethyl-8-hydroxy-5-deazariboflavin + 5'-deoxyadenosine + L-methionine + NH4(+) + H(+) [RHEA:55204]
